A KEGG organism pathway
Organism: Anaplasma platys (Prokaryotes > Bacteria > Alphaproteobacteria > Anaplasma)
Derived from the reference map by orthology, which does not show that the pathway is active here.

Interactions and regulation (reference wiring, genes placed by orthology):
- Key: -> activation, -| inhibition, => induced expression, =| repressed expression, --- binding, -+- dissociation, ..> indirect effect, -/- lost interaction, ... state change.
- Nitrogen is linked to sasA (relation type not given)
- sasA -> glnG (phosphorylation)
- rcsC_2 -> pleD (phosphorylation)
- pleD is linked to 3',5'-Cyclic diGMP (relation type not given)

Genes:
- sphX (ANPL_03795): protein SphX [K02040]
- degP (ANPL_04215): periplasmic serine endoprotease DegP [K04771; EC 3.4.21.107]
- ctaA (ANPL_00690): heme A synthase [K02259; EC 1.17.99.9]
- dnaA (ANPL_03010): chromosomal replication initiator protein DnaA [K02313]
- puuA (ANPL_03825): gamma-glutamylputrescine synthetase PuuA [K01915; EC 6.3.1.2]
- ANPL_04360: 3-hydroxylaminophenol mutase [K01915; EC 6.3.1.2]
- sasA (ANPL_00710): adaptive-response sensory-kinase SasA [K13598; EC 2.7.13.3]
- glnG (ANPL_00915): DNA-binding transcriptional regulator NtrC [K13599]
- rcsC_2 (ANPL_03440): sensor histidine kinase RcsC [K07716; EC 2.7.13.3]
- pleD (ANPL_02125): response regulator PleD [K02488; EC 2.7.7.65]
- ctrA (ANPL_03935): cell cycle response regulator CtrA [K13584]
- petA (ANPL_01695): ubiquinol-cytochrome c reductase iron-sulfur subunit [K00411; EC 7.1.1.8]
- petB (ANPL_01700): cytochrome b [K00412]
- petC (ANPL_01705): cytochrome c1 [K00413]
- ANPL_00865: cytochrome c family protein [K08738]
- bepC (ANPL_03960): outer membrane efflux protein BepC [K12340]

This pathway is Two-component system - Anaplasma platys.
KEGG pathway aplt02020
Class: Environmental Information Processing > Signal transduction
